Organism: Micromonospora craniellae. Proteins placed by automatic annotation (unreviewed entries).

Member: trehalose-phosphatase (EC 3.1.3.12). Genes: otsB (D0Q02_24755, A0A372FTT3)
  alpha,alpha-trehalose 6-phosphate + H2O = alpha,alpha-trehalose + phosphate [RHEA:23420]
Other members. Genes: treZ (D0Q02_22980, A0A372FU33)

Pathway: trehalose biosynthesis (glycan biosynthesis) in Micromonospora craniellae.
